Butanoate metabolism in Lentibacillus amyloliquefaciens

Class: Lipid metabolism. Proteins placed by automatic annotation (unreviewed entries).

Other members. Genes: AOX59_17270 (A0A0U3NUC0), AOX59_18545 (A0A0U4EBM6), AOX59_15550 (A0A0U4FVQ1)
